D-ribose degradation in Roseiflexus castenholzii DSM 13941

Class: Carbohydrate metabolism. Proteins placed by automatic annotation (unreviewed entries).

Sub-pathway: D-ribose 5-phosphate from beta-D-ribopyranose
Step 2 of 2: ribokinase (EC 2.7.1.15). Genes: rbsK (Rcas_3765, A7NQF8)
  D-ribose + ATP = D-ribose 5-phosphate + ADP + H(+) [RHEA:13697]
